MapMan bin: Cell cycle organisation > DNA replication > endoreduplication
Species: Helianthus annuus
Database: MapMan bin assignment (PLAZA 5.0)
Identifier: 13.2.6
Parent bin: Cell cycle organisation > DNA replication
Child terms with annotated genes: Cell cycle organisation > DNA replication > endoreduplication > somatic DNA topoisomerase VI complex (2)

Cell cycle organisation > DNA replication > endoreduplication > somatic DNA topoisomerase VI complex (2):
HanXRQChr02g0051861, HanXRQChr14g0451781
